# Blastomonas fulva T2

Carbohydrate-active enzymes of this genome, by CAZy family (locus or protein name [GenBank protein]).
Taxonomy ID: 1550728
Lineage: cellular organisms; Bacteria; Pseudomonadati; Pseudomonadota; Alphaproteobacteria; Sphingomonadales; Blastomonadaceae; Blastomonas
Glycoside Hydrolases (GH) in 28 proteins; GlycosylTransferases (GT) in 25 proteins; Polysaccharide Lyases (PL) in 1 proteins; Carbohydrate Esterases (CE) in 2 proteins; Carbohydrate-Binding Modules (CBM) in 4 proteins

GH3 (2): B5J99_16115 [ASR52795.1]; B5J99_02140 [ASR50411.1]
GH5 (1): B5J99_11580 [ASR52020.1]
GH10 (1): B5J99_17955 [ASR53107.1]
GH15 (1): B5J99_06315 [ASR51130.1]
GH23 (6): B5J99_01115 [ASR50243.1]; B5J99_10685 [ASR51872.1]; B5J99_03925 [ASR50725.1]; B5J99_18995 [ASR53804.1]; B5J99_16560 [ASR53610.1]; B5J99_14210 [ASR52471.1]
GH25 (1): B5J99_02690 [ASR50508.1]
GH28 (1): B5J99_17895 [ASR53096.1]
GH35 (1): B5J99_16130 [ASR52798.1]
GH36 (1): B5J99_05415 [ASR50980.1]
GH42 (1): B5J99_05350 [ASR53356.1]
GH43 (1): B5J99_16160 [ASR52804.1]
GH43+CBM91 (3): B5J99_16080 [ASR52789.1]; B5J99_17950 [ASR53106.1]; B5J99_07440 [ASR51327.1]
GH67 (1): B5J99_16110 [ASR52794.1]
GH68 (2): B5J99_07835 [ASR51386.1]; B5J99_03675 (fragment) [ASR53313.1]
GH102 (1): B5J99_02500 [ASR53286.1]
GH103 (1): B5J99_14665 [ASR52546.1]
GH130 (1): B5J99_05330 [ASR50966.1]
GH171 (1): B5J99_12025 [ASR52093.1]
GHnc (1): B5J99_05440 [ASR50983.1]
GT2 (4): B5J99_05095 [ASR50926.1]; B5J99_18005 [ASR53117.1]; B5J99_13875 [ASR52411.1]; B5J99_17070 [ASR52956.1]
GT4 (12): B5J99_18520 [ASR53206.1]; B5J99_05785 [ASR51039.1]; B5J99_05765 [ASR51035.1]; B5J99_00570 [ASR50149.1]; B5J99_13730 [ASR52387.1]; B5J99_04065 [ASR50752.1]; B5J99_00030 [ASR50053.1]; B5J99_05435 (fragment) [ASR53357.1]; B5J99_18000 [ASR53116.1]; B5J99_05325 [ASR50965.1]; B5J99_00790 [ASR50187.1]; B5J99_06590 [ASR53376.1]
GT20 (1): B5J99_06320 [ASR51131.1]
GT28 (1): B5J99_02315 [ASR50442.1]
GT51 (4): B5J99_09635 [ASR51689.1]; B5J99_07120 [ASR51270.1]; B5J99_16625 [ASR53611.1]; B5J99_05925 [ASR51063.1]
GT119 (2): B5J99_15540 [ASR53587.1]; B5J99_02320 [ASR53283.1]
GT121 (1): B5J99_13735 [ASR53545.1]
PL1 (1): B5J99_07425 [ASR51324.1]
CE4 (1): B5J99_05695 [ASR51025.1]
CE20 (1): B5J99_17890 [ASR53650.1]
CBM50+CBM50 (1): B5J99_11465 [ASR52003.1]